One subsystem of EMBL GEMs Asticcacaulis excentricus CB 48, a genome-scale metabolic model of Asticcacaulis excentricus CB 48: 55 reactions and 24 genes.
The model file names no subsystems; reactions are grouped by the subsystem or pathway that their identifiers have in BiGG, VMH, KEGG or MetaCyc, so a group may be only a fragment of its pathway.

- Butanoyl-CoA + FAD <-> Crotonoyl-CoA + FADH2 in the cytosol. Acyl-CoA dehydrogenase (butanoyl-CoA) (EC 1.3.99.3), encoded by WP_013480096.1.
- (S)-3-Hydroxybutanoyl-CoA <-> Crotonoyl-CoA + H2O in the cytosol. 3-hydroxyacyl-CoA dehydratase (3-hydroxybutanoyl-CoA) (EC 4.2.1.55), encoded by WP_013478642.1.
- FAD + Hexanoyl-CoA (n-C6:0CoA) <-> FADH2 + Trans-Hex-2-enoyl-CoA in the cytosol. Acyl-CoA dehydrogenase (hexanoyl-CoA) (EC 1.3.99.3), encoded by WP_013480096.1.
- (S)-3-Hydroxyhexanoyl-CoA <-> H2O + Trans-Hex-2-enoyl-CoA in the cytosol. 3-hydroxyacyl-CoA dehydratase (3-hydroxyhexanoyl-CoA) (EC 4.2.1.74), encoded by WP_013478642.1.
- FAD + Octanoyl-CoA (n-C8:0CoA) <-> FADH2 + Trans-Oct-2-enoyl-CoA in the cytosol. Acyl-CoA dehydrogenase (octanoyl-CoA) (EC 1.3.99.3), encoded by WP_013480096.1.
- (S)-3-Hydroxyoctanoyl-CoA <-> H2O + Trans-Oct-2-enoyl-CoA in the cytosol. 3-hydroxyacyl-CoA dehydratase (3-hydroxyoctanoyl-CoA) (EC 4.2.1.74), encoded by WP_013478642.1.
- Dodecanoyl-CoA (n-C12:0CoA) + FAD -> Trans-Dodec-2-enoyl-CoA + FADH2 in the cytosol. Acyl-CoA dehydrogenase (dodecanoyl-CoA) (EC 1.3.99.3), encoded by WP_013480096.1.
- (S)-3-Hydroxydodecanoyl-CoA <-> Trans-Dodec-2-enoyl-CoA + H2O in the cytosol. 3-hydroxyacyl-CoA dehydratase (3-hydroxydodecanoyl-CoA) (EC 4.2.1.74), encoded by WP_013478642.1.
- FAD + Tetradecanoyl-CoA (n-C14:0CoA) <-> FADH2 + Trans-Tetradec-2-enoyl-CoA in the cytosol. Acyl-CoA dehydrogenase (tetradecanoyl-CoA) (EC 1.3.99.3), encoded by WP_013480096.1.
- Tetradecenoyl-CoA (n-C14:1CoA) <-> Trans-Tetradec-2-enoyl-CoA in the cytosol. 3-cis-2-trans-enoyl-CoA isomerase (EC 5.3.3.8), encoded by WP_013477603.1 or WP_013478642.1.
- (S)-3-Hydroxytetradecanoyl-CoA <-> H2O + Trans-Tetradec-2-enoyl-CoA in the cytosol. 3-hydroxyacyl-CoA dehydratase (3-hydroxytetradecanoyl-CoA) (EC 4.2.1.74), encoded by WP_013478642.1.
- FAD + Stearoyl-CoA (n-C18:0CoA) <-> FADH2 + Trans-Octadec-2-enoyl-CoA in the cytosol. Acyl-CoA dehydrogenase (octadecanoyl-CoA), encoded by WP_013480096.1.
- Octadecenoyl-CoA (n-C18:1CoA) <-> Trans-Octadec-2-enoyl-CoA in the cytosol. 3-cis-2-trans-enoyl-CoA isomerase (EC 5.3.3.8), encoded by WP_013477603.1 or WP_013478642.1.
- (S)-3-Hydroxyoctadecanoyl-CoA <-> H2O + Trans-Octadec-2-enoyl-CoA in the cytosol. 3-hydroxyacyl-CoA dehydratase (3-hydroxyoctadecanoyl-CoA) (EC 4.2.1.134), encoded by WP_013478642.1.
- Hexadecenoyl-CoA (n-C16:1CoA) <-> Trans-Hexadec-2-enoyl-CoA in the cytosol. 3-cis-2-trans-enoyl-CoA isomerase (EC 5.3.3.8), encoded by WP_013477603.1 or WP_013478642.1.
- FAD + Palmitoyl-CoA (n-C16:0CoA) <-> FADH2 + Trans-Hexadec-2-enoyl-CoA in the cytosol. Acyl-CoA dehydrogenase (hexadecanoyl-CoA) (EC 1.3.99.3), encoded by WP_013480096.1.
- (S)-3-Hydroxyhexadecanoyl-CoA <-> H2O + Trans-Hexadec-2-enoyl-CoA in the cytosol. 3-hydroxyacyl-CoA dehydratase (3-hydroxyhexadecanoyl-CoA) (EC 4.2.1.74), encoded by WP_013478642.1.
- 2 Acetyl-CoA <-> Acetoacetyl-CoA + CoA in the cytosol. Acetyl-CoA C-acetyltransferase (EC 2.3.1.9), encoded by WP_013478533.1 or WP_041658877.1 or WP_085930462.1.
- Acetoacetyl-CoA + H+ + NADH <-> (S)-3-Hydroxybutanoyl-CoA + NAD+ in the cytosol. 3-hydroxyacyl-CoA dehydrogenase (acetoacetyl-CoA) (EC 1.1.1.35), encoded by WP_013478028.1.
- (S)-3-Hydroxybutanoyl-CoA + NAD+ -> Acetoacetyl-CoA + H+ + NADH in the cytosol. 3-hydroxyacyl-CoA dehydrogenase (acetoacetyl-CoA) (EC 1.1.1.35), encoded by WP_013477603.1 or WP_013481111.1.
- Acetyl-CoA + Butanoyl-CoA <-> 3-Oxohexanoyl-CoA + CoA in the cytosol. Acetyl-CoA C-acyltransferase (butanoyl-CoA) (r) (EC 2.3.1.9), encoded by WP_085930462.1.
- 3-Oxohexanoyl-CoA + H+ + NADH <-> (S)-3-Hydroxyhexanoyl-CoA + NAD+ in the cytosol. 3-hydroxyacyl-CoA dehydrogenase (3-oxohexanoyl-CoA) (EC 1.1.1.35), encoded by WP_013478028.1.
- (S)-3-Hydroxyhexanoyl-CoA + NAD+ -> 3-Oxohexanoyl-CoA + H+ + NADH in the cytosol. 3-hydroxyacyl-CoA dehydrogenase (3-oxohexanoyl-CoA) (EC 1.1.1.35), encoded by WP_013477603.1 or WP_013481111.1.
- Acetyl-CoA + Hexanoyl-CoA (n-C6:0CoA) <-> 3-Oxooctanoyl-CoA + CoA in the cytosol. Acetyl-CoA C-acyltransferase (hexanoyl-CoA) (r) (EC 2.3.1.9), encoded by WP_085930462.1.
- 3-Oxooctanoyl-CoA + H+ + NADH <-> (S)-3-Hydroxyoctanoyl-CoA + NAD+ in the cytosol. 3-hydroxyacyl-CoA dehydrogenase (3-oxooctanoyl-CoA) (EC 1.1.1.35), encoded by WP_013478028.1.
- (S)-3-Hydroxyoctanoyl-CoA + NAD+ -> 3-Oxooctanoyl-CoA + H+ + NADH in the cytosol. 3-hydroxyacyl-CoA dehydrogenase (3-oxooctanoyl-CoA) (EC 1.1.1.35), encoded by WP_013477603.1 or WP_013481111.1.
- Acetyl-CoA + Octanoyl-CoA (n-C8:0CoA) <-> 3-Oxodecanoyl-CoA + CoA in the cytosol. Acetyl-CoA C-acyltransferase (octanoyl-CoA) (r) (EC 2.3.1.9), encoded by WP_085930462.1.
- 3-Oxodecanoyl-CoA + H+ + NADH <-> (S)-3-Hydroxydecanoyl-CoA + NAD+ in the cytosol. 3-hydroxyacyl-CoA dehydrogenase (3-oxodecanoyl-CoA) (EC 1.1.1.35), encoded by WP_013478028.1.
- (S)-3-Hydroxydecanoyl-CoA <-> Trans-Dec-2-enoyl-CoA + H2O in the cytosol. 3-hydroxyacyl-CoA dehydratase (3-hydroxydecanoyl-CoA) (EC 4.2.1.74), encoded by WP_013478642.1.
- Decanoyl-CoA (n-C10:0CoA) + FAD <-> Trans-Dec-2-enoyl-CoA + FADH2 in the cytosol. Acyl-CoA dehydrogenase (decanoyl-CoA) (EC 1.3.99.3), encoded by WP_013480096.1.
- (S)-3-Hydroxydecanoyl-CoA + NAD+ -> 3-Oxodecanoyl-CoA + H+ + NADH in the cytosol. 3-hydroxyacyl-CoA dehydrogenase (3-oxodecanoyl-CoA) (EC 1.1.1.35), encoded by WP_013477603.1 or WP_013481111.1.
- 3-Oxododecanoyl-CoA + CoA -> Acetyl-CoA + Decanoyl-CoA (n-C10:0CoA) in the cytosol. Acetyl-CoA C-acyltransferase (decanoyl-CoA) (r) (EC 2.3.1.9), encoded by WP_085930462.1.
- Acetyl-CoA + Dodecanoyl-CoA (n-C12:0CoA) <-> 3-Oxotetradecanoyl-CoA + CoA in the cytosol. Acetyl-CoA C-acyltransferase (dodecanoyl-CoA) (r) (EC 2.3.1.9), encoded by WP_085930462.1.
- 3-Oxotetradecanoyl-CoA + H+ + NADH <-> (S)-3-Hydroxytetradecanoyl-CoA + NAD+ in the cytosol. 3-hydroxyacyl-CoA dehydrogenase (3-oxotetradecanoyl-CoA) (EC 1.1.1.35), encoded by WP_013478028.1.
- (S)-3-Hydroxytetradecanoyl-CoA + NAD+ -> 3-Oxotetradecanoyl-CoA + H+ + NADH in the cytosol. 3-hydroxyacyl-CoA dehydrogenase (3-oxotetradecanoyl-CoA) (EC 1.1.1.35), encoded by WP_013477603.1 or WP_013481111.1.
- Acetyl-CoA + Tetradecanoyl-CoA (n-C14:0CoA) <-> 3-Oxohexadecanoyl-CoA + CoA in the cytosol. Acetyl-CoA C-acyltransferase (tetradecanoyl-CoA) (r) (EC 2.3.1.9), encoded by WP_085930462.1.
- 3-Oxohexadecanoyl-CoA + H+ + NADH <-> (S)-3-Hydroxyhexadecanoyl-CoA + NAD+ in the cytosol. 3-hydroxyacyl-CoA dehydrogenase (3-oxohexadecanoyl-CoA) (EC 1.1.1.35), encoded by WP_013478028.1.
- (S)-3-Hydroxyhexadecanoyl-CoA + NAD+ -> 3-Oxohexadecanoyl-CoA + H+ + NADH in the cytosol. 3-hydroxyacyl-CoA dehydrogenase (3-oxohexadecanoyl-CoA) (EC 1.1.1.35), encoded by WP_013477603.1 or WP_013481111.1.
- 3-Oxooctadecanoyl-CoA + CoA <-> Acetyl-CoA + Palmitoyl-CoA (n-C16:0CoA) in the cytosol. Acetyl-CoA acyltransferase (hexadecanoyl-CoA), (r), encoded by WP_085930462.1.
- Acetyl-CoA + ATP + Bicarbonate -> ADP + H+ + Malonyl-CoA + Phosphate in the cytosol. Acetyl-CoA carboxylase (EC 6.4.1.2), encoded by WP_013479838.1 and WP_013480466.1 and WP_041659580.1 and WP_085930487.1.
- Acyl carrier protein + Malonyl-CoA <-> CoA + Malonyl-[acyl-carrier protein] in the cytosol. Malonyl-CoA-ACP transacylase (EC 2.3.1.86), encoded by WP_013480249.1.
- Acetoacetyl-ACP + 14 H+ + 4 Malonyl-[acyl-carrier protein] + 10 NADPH -> 4 Acyl carrier protein + 4 CO2 + Dodecanoyl-ACP (n-C12:0ACP) + 5 H2O + 10 NADP+ in the cytosol. Fatty acid biosynthesis (n-C12:0), encoded by (WP_013478300.1 and WP_013478301.1 and WP_013478302.1 and WP_013480250.1) or (WP_013478300.1 and WP_013478302.1 and WP_013480250.1 and WP_013480252.1).
- Acyl carrier protein + Acetyl-CoA <-> Acetyl-ACP + CoA in the cytosol. Acetyl-CoA ACP transacylase (EC 2.3.1.86), encoded by WP_013478301.1 or WP_013479535.1 or WP_013479634.1 or WP_013480252.1 or WP_013480390.1 or (WP_013480251.1 and WP_013480390.1).
- Acetyl-ACP + H+ + Malonyl-[acyl-carrier protein] -> Acyl carrier protein + Acetoacetyl-ACP + CO2 in the cytosol. Beta-ketoacyl-ACP synthase (EC 2.3.1.86), encoded by WP_013478301.1 or WP_013479535.1 or WP_013479628.1 or WP_013480252.1 or WP_013480390.1.
- Acetoacetyl-ACP + 17 H+ + 5 Malonyl-[acyl-carrier protein] + 12 NADPH -> 5 Acyl carrier protein + 5 CO2 + 6 H2O + Myristoyl-ACP (n-C14:0ACP) + 12 NADP+ in the cytosol. Fatty acid biosynthesis (n-C14:0), encoded by (WP_013478300.1 and WP_013478301.1 and WP_013478302.1 and WP_013480250.1) or (WP_013478300.1 and WP_013478302.1 and WP_013480250.1 and WP_013480252.1).
- Acetoacetyl-ACP + 20 H+ + 6 Malonyl-[acyl-carrier protein] + 14 NADPH -> 6 Acyl carrier protein + 6 CO2 + 7 H2O + 14 NADP+ + Palmitoyl-ACP (n-C16:0ACP) in the cytosol. Fatty acid biosynthesis (n-C16:0), encoded by (WP_013478300.1 and WP_013478301.1 and WP_013478302.1 and WP_013480250.1) or (WP_013478300.1 and WP_013478302.1 and WP_013480250.1 and WP_013480252.1).
- Dodecanoyl-ACP (n-C12:0ACP) + 2 H+ + Malonyl-[acyl-carrier protein] + NADPH -> (R)-3-Hydroxytetradecanoyl-[acyl-carrier protein] + Acyl carrier protein + CO2 + NADP+ in the cytosol. 3-hydroxy-myristoyl-ACP synthesis, encoded by (WP_013478301.1 and WP_013480250.1) or (WP_013480250.1 and WP_013480252.1).
- Acetyl-CoA + H+ + Malonyl-[acyl-carrier protein] -> Acetoacetyl-ACP + CO2 + CoA in the cytosol. Beta-ketoacyl-ACP synthase (2) (EC 2.3.1.180), encoded by WP_013479535.1 or WP_013479628.1 or WP_013480252.1 or WP_013480390.1.
- H+ + Malonyl-[acyl-carrier protein] -> Acetyl-ACP + CO2 in the cytosol. Malonyl-ACP decarboxylase (EC 4.1.1.87), encoded by WP_013478301.1 or WP_013479535.1 or WP_013480252.1 or WP_013480390.1.
- H2O + 0.02 CDPdiacylglycerol (E coli) -> CMP + 2 H+ + 0.02 Phosphatidate (E.coli) in the cytosol. CDP-Diacylglycerol pyrophostatase (Ecoli), no gene assigned.
- CTP + H+ + 0.02 Phosphatidate (E.coli) <-> Diphosphate + 0.02 CDPdiacylglycerol (E coli) in the cytosol. CDP-Diacylglycerol synthetase (Ecoli), encoded by WP_013480310.1.
- 3-Oxododecanoyl-CoA + H+ + NADH <-> (S)-3-Hydroxydodecanoyl-CoA + NAD+ in the cytosol. 3-hydroxyacyl-CoA dehydrogenase (3-oxododecanoyl-CoA) (EC 1.1.1.35), encoded by WP_013478028.1.
- (S)-3-Hydroxydodecanoyl-CoA + NAD+ -> 3-Oxododecanoyl-CoA + H+ + NADH in the cytosol. 3-hydroxyacyl-CoA dehydrogenase (3-oxododecanoyl-CoA) (EC 1.1.1.35), encoded by WP_013477603.1 or WP_013481111.1.
- 3-Oxooctadecanoyl-CoA + H+ + NADH <-> (S)-3-Hydroxyoctadecanoyl-CoA + NAD+ in the cytosol. 3-hydroxyacyl-CoA dehydrogenase (3-oxooctadecanoyl-CoA), peroxisomal (EC 1.1.1.35), encoded by WP_013478028.1.
- (S)-3-Hydroxyoctadecanoyl-CoA + NAD+ -> 3-Oxooctadecanoyl-CoA + H+ + NADH in the cytosol. 3-hydroxyacyl-CoA dehydrogenase (3-oxooctadecanoyl-CoA) (EC 1.1.1.35), encoded by WP_013477603.1.

Subsystem: Membrane Lipid Metabolism